A KEGG organism pathway
Organism: Neorhizobium galegae bv. officinalis bv. officinalis HAMBI 1141 (Prokaryotes > Bacteria > Alphaproteobacteria > Neorhizobium)
Genes are placed on KEGG's reference pathway by orthology. The organism may not use every step.

[Reactions]
  L-Tyrosine => L-Tyrosyl-tRNA(Tyr). ATP + L-Tyrosine + tRNA(Tyr) <=> AMP + Diphosphate + L-Tyrosyl-tRNA(Tyr) (R02918, EC 6.1.1.1). Catalysed by tyrosyl-tRNA synthetase: RG1141_CH17220.
  L-Alanine => L-Alanyl-tRNA. ATP + L-Alanine + tRNA(Ala) <=> AMP + Diphosphate + L-Alanyl-tRNA (R03038, EC 6.1.1.7). Catalysed by alanyl-tRNA synthetase: RG1141_CH16870.
  L-Arginine => L-Arginyl-tRNA(Arg). ATP + L-Arginine + tRNA(Arg) <=> AMP + Diphosphate + L-Arginyl-tRNA(Arg) (R03646, EC 6.1.1.19). Catalysed by arginyl-tRNA synthetase: RG1141_CH14070.
  L-Asparaginyl-tRNA(Asn) => L-Aspartyl-tRNA(Asn). L-Asparaginyl-tRNA(Asn) + L-Glutamate + Orthophosphate + ADP <=> L-Aspartyl-tRNA(Asn) + L-Glutamine + ATP + H2O (R04212, EC 6.3.5.6). Catalysed by aspartyl-tRNA(Asn)/glutamyl-tRNA(Gln) amidotransferase subunit A: RG1141_CH12290, RG1141_CH31730, RG1141_CH28370; aspartyl-tRNA(Asn)/glutamyl-tRNA(Gln) amidotransferase subunit B: RG1141_CH12330; aspartyl-tRNA(Asn)/glutamyl-tRNA(Gln) amidotransferase subunit C: RG1141_CH12280.
  L-Cysteine => L-Cysteinyl-tRNA(Cys). ATP + L-Cysteine + tRNA(Cys) <=> AMP + Diphosphate + L-Cysteinyl-tRNA(Cys) (R03650, EC 6.1.1.16). Catalysed by cysteinyl-tRNA synthetase: RG1141_CH10050.
  Glutaminyl-tRNA => L-Glutamyl-tRNA(Gln). Glutaminyl-tRNA + L-Glutamate + Orthophosphate + ADP <=> L-Glutamyl-tRNA(Gln) + L-Glutamine + ATP + H2O (R03905, EC 6.3.5.7). Catalysed by aspartyl-tRNA(Asn)/glutamyl-tRNA(Gln) amidotransferase subunit A: RG1141_CH12290, RG1141_CH31730, RG1141_CH28370; aspartyl-tRNA(Asn)/glutamyl-tRNA(Gln) amidotransferase subunit B: RG1141_CH12330; aspartyl-tRNA(Asn)/glutamyl-tRNA(Gln) amidotransferase subunit C: RG1141_CH12280.
  Glycine => Glycyl-tRNA(Gly). ATP + Glycine + tRNA(Gly) <=> AMP + Diphosphate + Glycyl-tRNA(Gly) (R03654, EC 6.1.1.14). Catalysed by glycyl-tRNA synthetase alpha chain: RG1141_CH05120; glycyl-tRNA synthetase beta chain: RG1141_CH05170.
  L-Histidine => L-Histidyl-tRNA(His). ATP + L-Histidine + tRNA(His) <=> AMP + Diphosphate + L-Histidyl-tRNA(His) (R03655, EC 6.1.1.21). Catalysed by histidyl-tRNA synthetase: hisS (RG1141_CH04130).
  L-Isoleucine => L-Isoleucyl-tRNA(Ile). ATP + L-Isoleucine + tRNA(Ile) <=> AMP + Diphosphate + L-Isoleucyl-tRNA(Ile) (R03656, EC 6.1.1.5). Catalysed by isoleucyl-tRNA synthetase: RG1141_CH04660.
  L-Leucine => L-Leucyl-tRNA. ATP + L-Leucine + tRNA(Leu) <=> AMP + Diphosphate + L-Leucyl-tRNA (R03657, EC 6.1.1.4). Catalysed by leucyl-tRNA synthetase: RG1141_CH39750.
  L-Lysine => L-Lysyl-tRNA. ATP + L-Lysine + tRNA(Lys) <=> AMP + Diphosphate + L-Lysyl-tRNA (R03658, EC 6.1.1.6). Catalysed by lysyl-tRNA synthetase, class II: RG1141_CH31360.
  L-Methionine => L-Methionyl-tRNA. ATP + L-Methionine + tRNA(Met) <=> AMP + Diphosphate + L-Methionyl-tRNA (R03659, EC 6.1.1.10). Catalysed by methionyl-tRNA synthetase: RG1141_CH17900.
  L-Methionyl-tRNA + 10-Formyltetrahydrofolate <=> Tetrahydrofolate + N-Formylmethionyl-tRNA (R03940, EC 2.1.2.9). Catalysed by methionyl-tRNA formyltransferase: RG1141_CH00560.
  L-Phenylalanine => L-Phenylalanyl-tRNA(Phe). ATP + L-Phenylalanine + tRNA(Phe) <=> AMP + Diphosphate + L-Phenylalanyl-tRNA(Phe) (R03660, EC 6.1.1.20). Catalysed by phenylalanyl-tRNA synthetase alpha chain: RG1141_CH43960; phenylalanyl-tRNA synthetase beta chain: RG1141_CH43970.
  L-Proline => L-Prolyl-tRNA(Pro). ATP + L-Proline + tRNA(Pro) <=> AMP + Diphosphate + L-Prolyl-tRNA(Pro) (R03661, EC 6.1.1.15). Catalysed by prolyl-tRNA synthetase: RG1141_CH11980.
  L-Serine => L-Seryl-tRNA(Ser). ATP + L-Serine + tRNA(Ser) <=> AMP + Diphosphate + L-Seryl-tRNA(Ser) (R03662, EC 6.1.1.11). Catalysed by seryl-tRNA synthetase: RG1141_CH14150.
  L-Threonine => L-Threonyl-tRNA(Thr). ATP + L-Threonine + tRNA(Thr) <=> AMP + Diphosphate + L-Threonyl-tRNA(Thr) (R03663, EC 6.1.1.3). Catalysed by threonyl-tRNA synthetase: RG1141_CH18210.
  L-Tryptophan => L-Tryptophanyl-tRNA(Trp). ATP + L-Tryptophan + tRNA(Trp) <=> AMP + Diphosphate + L-Tryptophanyl-tRNA(Trp) (R03664, EC 6.1.1.2). Catalysed by tryptophanyl-tRNA synthetase: RG1141_CH00340.
  L-Valine => L-Valyl-tRNA(Val). ATP + L-Valine + tRNA(Val) <=> AMP + Diphosphate + L-Valyl-tRNA(Val) (R03665, EC 6.1.1.9). Catalysed by valyl-tRNA synthetase: RG1141_CH14010.
  L-Aspartate => L-Aspartyl-tRNA(Asp). tRNA(Asp) + L-Aspartate + ATP <=> L-Aspartyl-tRNA(Asp) + Diphosphate + AMP (R05577, EC 6.1.1.12). Catalysed by aspartyl-tRNA synthetase: RG1141_CH10820.
  L-Glutamate => L-Glutamyl-tRNA(Glu). tRNA(Glu) + L-Glutamate + ATP <=> L-Glutamyl-tRNA(Glu) + Diphosphate + AMP (R05578, EC 6.1.1.17). Catalysed by glutamyl-tRNA synthetase: RG1141_CH31350.
  L-Serine => L-Seryl-tRNA(Sec). ATP + L-Serine + tRNA(Sec) <=> AMP + Diphosphate + L-Seryl-tRNA(Sec) (R08218, EC 6.1.1.11). Catalysed by seryl-tRNA synthetase: RG1141_CH14150.

[Other genes on the map]
  tRNA-Ala (RG1141_CH35100): tRNA-Ala [K14218]
  tRNA-Ala (RG1141_CH40470): tRNA-Ala [K14218]
  tRNA-Ala (RG1141_CH38630): tRNA-Ala [K14218]
  tRNA-Ala (RG1141_CH42120): tRNA-Ala [K14218]
  tRNA-Arg (RG1141_CH04200): tRNA-Arg [K14219]
  tRNA-Arg (RG1141_CH14780): tRNA-Arg [K14219]
  tRNA-Arg (RG1141_CH35660): tRNA-Arg [K14219]
  tRNA-Arg (RG1141_CH00760): tRNA-Arg [K14219]
  tRNA-Asn (RG1141_CH13910): tRNA-Asn [K14220]
  tRNA-Asp (RG1141_CH11760): tRNA-Asp [K14221]
  tRNA-Asp (RG1141_CH11770): tRNA-Asp [K14221]
  tRNA-Cys (RG1141_CH13970): tRNA-Cys [K14222]
  tRNA-Gln (RG1141_CH03830): tRNA-Gln [K14223]
  tRNA-Gln (RG1141_CH23400): tRNA-Gln [K14223]
  tRNA-Glu (RG1141_CH14700): tRNA-Glu [K14224]
  tRNA-Glu (RG1141_CH14710): tRNA-Glu [K14224]
  tRNA-Gly (RG1141_CH12570): tRNA-Gly [K14225]
  tRNA-Gly (RG1141_CH37110): tRNA-Gly [K14225]
  tRNA-Gly (RG1141_CH01300): tRNA-Gly [K14225]
  tRNA-His (RG1141_CH03070): tRNA-His [K14226]
  tRNA-Ile (RG1141_CH35110): tRNA-Ile [K14227]
  tRNA-Ile (RG1141_CH38640): tRNA-Ile [K14227]
  tRNA-Ile (RG1141_CH40460): tRNA-Ile [K14227]
  tRNA-Leu (RG1141_CH04220): tRNA-Leu [K14228]
  tRNA-Leu (RG1141_CH13310): tRNA-Leu [K14228]
  tRNA-Leu (RG1141_CH14270): tRNA-Leu [K14228]
  tRNA-Leu (RG1141_CH18460): tRNA-Leu [K14228]
  tRNA-Leu (RG1141_PA02180): tRNA-Leu [K14228]
  tRNA-Lys (RG1141_CH17420): tRNA-Lys [K14229]
  tRNA-Lys (RG1141_CH19950): tRNA-Lys [K14229]
  tRNA-Met (RG1141_CH35070): tRNA-Met [K14230]
  tRNA-Met (RG1141_CH38600): tRNA-Met [K14230]
  tRNA-Met (RG1141_CH40500): tRNA-Met [K14230]
  tRNA-Met (RG1141_CH24380): tRNA-Met [K14230]
  tRNA-Met (RG1141_CH28940): tRNA-Met [K14230]
  RG1141_PA05830: RG1141_PA05830 [K14231]
  RG1141_PA05760: RG1141_PA05760 [K14231]
  tRNA-Pro (RG1141_CH06620): tRNA-Pro [K14232]
  tRNA-Pro (RG1141_CH11150): tRNA-Pro [K14232]
  tRNA-Pro (RG1141_CH14760): tRNA-Pro [K14232]
  tRNA-Ser (RG1141_CH43260): tRNA-Ser [K14233]
  tRNA-Ser (RG1141_CH17830): tRNA-Ser [K14233]
  tRNA-Ser (RG1141_CH39270): tRNA-Ser [K14233]
  tRNA-Ser (RG1141_CH09310): tRNA-Ser [K14233]
  tRNA-Thr (RG1141_CH01100): tRNA-Thr [K14234]
  tRNA-Thr (RG1141_CH12500): tRNA-Thr [K14234]
  tRNA-Thr (RG1141_PA05620): tRNA-Thr [K14234]
  tRNA-Trp (RG1141_CH12590): tRNA-Trp [K14235]
  tRNA-Tyr (RG1141_CH12560): tRNA-Tyr [K14236]
  tRNA-Val (RG1141_CH30200): tRNA-Val [K14237]
  tRNA-Val (RG1141_CH11750): tRNA-Val [K14237]

The pathway described above: Aminoacyl-tRNA biosynthesis - Neorhizobium galegae bv. officinalis bv. officinalis HAMBI 1141
KEGG pathway ngl00970
Class: Genetic Information Processing > Translation
